Tetrahydrofolate interconversion in Anas platyrhynchos platyrhynchos

Class: One-carbon metabolism. Proteins placed by automatic annotation (unreviewed entries).

Member: glycine hydroxymethyltransferase (EC 2.1.2.1). Genes: ENSAPLG00000003905.2 (U3I853), SHMT1 (U3IUY3)
  (6R)-5,10-methylene-5,6,7,8-tetrahydrofolate + glycine + H2O = (6S)-5,6,7,8-tetrahydrofolate + L-serine [RHEA:15481]
Member: methylenetetrahydrofolate reductase (NADPH) (EC 1.5.1.53); methylenetetrahydrofolate reductase [NAD(P)H] (EC 1.5.1.20). Genes: MTHFR (U3IQI5)
  (6S)-5-methyl-5,6,7,8-tetrahydrofolate + NADP(+) = (6R)-5,10-methylene-5,6,7,8-tetrahydrofolate + NADPH + H(+) [RHEA:19817]
Member: methenyltetrahydrofolate cyclohydrolase (EC 3.5.4.9); formate--tetrahydrofolate ligase (EC 6.3.4.3). Genes: MTHFD1 (U3IU85)
  (6R)-5,10-methenyltetrahydrofolate + H2O = (6R)-10-formyltetrahydrofolate + H(+) [RHEA:23700]
  (6S)-5,6,7,8-tetrahydrofolate + formate + ATP = (6R)-10-formyltetrahydrofolate + ADP + phosphate [RHEA:20221]
Other members. Genes: MTHFD1L (U3ISQ0)
